Organism: Ceratophyllum demersum
Source: MapMan bin assignment (PLAZA 5.0)

Endoribonuclease (5):
CDE04G1523, CDE05G0037, CDE05G0524, CDE05G2267, CDE06G1813

Protein-only (4):
CDE11G0122, CDE02G2698, CDE06G2292, CDE02G0518

RNase P complex (15):
CDE01G0178, CDE01G0746, CDE02G0132, CDE02G0977, CDE02G1393, CDE02G4018, CDE04G2006, CDE04G2416, CDE04G2744, CDE05G0789, CDE05G1905, CDE07G1092, CDE08G0081, CDE11G0119, CDE11G1215

MapMan bin: RNA processing > ribonuclease activities
Identifier: 16.6
Parent bin: RNA processing
Child terms with annotated genes: RNA processing > ribonuclease activities > endoribonuclease (RNase Z) (5); RNA processing > ribonuclease activities > protein-only ribonuclease (RNase P) (4); RNA processing > ribonuclease activities > RNA-dependent RNase P complex (15)
